# Phosphotransferase system (PTS) - Halomonas binhaiensis
KEGG pathway hbh02060
Organism: Halomonas binhaiensis (Prokaryotes > Bacteria > other Gammaproteobacteria > Halomonas)
Derived from the reference map by orthology, which does not show that the pathway is active here.
Class: Environmental Information Processing > Membrane transport

The phosphoenolpyruvate (PEP)-dependent phosphotransferase system (PTS) is a major mechanism used by bacteria for uptake of carbohydrates, particularly hexoses, hexitols, and disaccharides, where the source of energy is from PEP. The PTS consists of two general components, enzyme I (EI) and histidine phosphocarrier protein (HPr), and of membrane-bound sugar specific permeases (enzymes II). Each enzyme II (EII) complex consists of one or two hydrophobic integral membrane domains (domains C and D) and two hydrophilic domains (domains A and B). EII complexes may exist as distinct proteins or as a single multidomain protein. The PTS catalyzes the uptake of carbohydrates and their conversion into their respective phosphoesters during transport. There are four successive phosphoryl transfers in the PTS. Initial autophosphorylation of EI, using PEP as a substrate, is followed by transfer of the phosphoryl group from EI to HPr. EIIA catalyzes the self-phosphoryl transfer from HPr after which the phosphoryl group is transferred to histidine or cysteine residues of EIIB. The sugar is transported through the membrane-bound EIIC and is phosphorylated by the appropriate sugar-specific EIIB.

Interactions and regulation (reference wiring, genes placed by orthology)
- ptsP activates E4T21_15560 [fruA] by phosphorylation.
- E4T21_15565 [fruK] is linked to beta-D-Fructose 1,6-bisphosphate (relation type not given).
- N-Acetyl-D-glucosamine is linked to E4T21_05660 [nagE] (relation type not given).
- E4T21_05660 [nagE] is linked to N-Acetyl-D-glucosamine 6-phosphate (relation type not given).
- ptsP activates E4T21_06980 [ptsO] by phosphorylation.
- E4T21_06980 [ptsO] activates ptsN by phosphorylation.
- Nitrogen is linked to ptsN (relation type not given).

Genes
- E4T21_05660: PTS transporter subunit EIIC [K02804; EC 2.7.1.193]
- ptsP (E4T21_05655): phosphoenolpyruvate--protein phosphotransferase [K23993; EC 2.7.3.9, 2.7.1.202]
- ptsP (E4T21_15570): phosphoenolpyruvate--protein phosphotransferase [K23993; EC 2.7.3.9, 2.7.1.202]
- E4T21_15560: PTS fructose-like transporter subunit IIB [K02770; EC 2.7.1.202]
- E4T21_15565: 1-phosphofructokinase family hexose kinase [K00882; EC 2.7.1.56]
- ptsP (E4T21_04375): phosphoenolpyruvate--protein phosphotransferase [K08484; EC 2.7.3.9]
- E4T21_06980: HPr family phosphocarrier protein [K08485]
- ptsN (E4T21_06990): PTS IIA-like nitrogen regulatory protein PtsN [K02806; EC 2.7.1.-]
